# Ccdc138
Organism: Rattus norvegicus (translated from human by orthology)
Identifier: A0A8I5ZRI4

Regulation collected from pathway and interaction resources:
1. Foxp3 regulates transcription of Ccdc138 [HTRIdb; PMID 20554955]